KBase model GCF_001278035.1: Terpenoid backbone biosynthesis
Organism: Sphingopyxis sp. 113P3
12 reactions and 6 genes.
The model file names no subsystems; reactions are grouped by the subsystem or pathway that their identifiers have in BiGG, VMH, KEGG or MetaCyc, so a group may be only a fragment of its pathway.

reaction | equation | compartment | EC | gene rule | PMID
rxn04996_c0: dimethyallyl diphosphate:NADP+ oxidoreductase | NADPH + H+ + 1-Hydroxy-2-methyl-2-butenyl 4-diphosphate → H2O + NADP + DMAPP | cytosol | 1.17.1.2 | LH20_RS09860 | -
rxn01213_c0: Dimethylallyl-diphosphate:isopentenyl-diphosphate | Isopentenyldiphosphate + DMAPP → PPi + H+ + Geranyldiphosphate | cytosol | 2.5.1.1 | LH20_RS15665 | -
rxn01466_c0: Geranyl-diphosphate:isopentenyl-diphosphate geranyltrans-transferase | Isopentenyldiphosphate + Geranyldiphosphate → PPi + H+ + Farnesyldiphosphate | cytosol | 2.5.1.10 | LH20_RS15665 | -
rxn09345_c0: Undecaprenyl diphosphate synthase | 8 Isopentenyldiphosphate + Farnesyldiphosphate ⇌ 8 PPi + 8 H+ + Bactoprenyl diphosphate | cytosol | 2.5.1.31 | LH20_RS13700 | -
rxn13477_c0: (2E,6E)-farnesyl-diphosphate:isopentenyl-diphosphate farnesyltranstransferase (adding 3 isopentenyl units) | 3 Isopentenyldiphosphate + Farnesyldiphosphate → 3 PPi + 3 H+ + all-trans-Hexaprenyl diphosphate | cytosol | 2.5.1.83 | - | -
rxn03958_c0: 1-Deoxy-D-xylulose-5-phosphate isomeroreductase | NADP + 2-C-methyl-D-erythritol4-phosphate ⇌ NADPH + H+ + 1-deoxy-D-xylulose5-phosphate | cytosol | 1.1.1.267 | LH20_RS13690 | -
rxn08352_c0: 1-hydroxy-2-methyl-2-(E)-butenyl 4-diphosphate reductase (dmpp) | NADH + H+ + 1-Hydroxy-2-methyl-2-butenyl 4-diphosphate → H2O + NAD + DMAPP | cytosol | 1.17.1.2 | LH20_RS09860 | -
rxn08756_c0: isopentenyl-diphosphate:NAD+ oxidoreductase | NADH + H+ + 1-Hydroxy-2-methyl-2-butenyl 4-diphosphate → H2O + NAD + Isopentenyldiphosphate | cytosol | 1.17.1.2 | LH20_RS09860 | -
rxn03907_c0: CTP: 2-C-Methyl-D-erythritol 4-phosphate cytidylyltransferase | CTP + 2-C-methyl-D-erythritol4-phosphate ⇌ PPi + 4--cytidine5-diphospho-2-C-methyl-D-erythritol | cytosol | 2.7.7.60 | LH20_RS11590 | -
rxn03908_c0: ATP:4-(Cytidine 5'-diphospho)-2-C-methyl-D-erythritol 2-phosphotransferase | ATP + 4--cytidine5-diphospho-2-C-methyl-D-erythritol ⇌ ADP + H+ + 2-phospho-4--cytidine5-diphospho-2-C-methyl-D-erythritol | cytosol | 2.7.1.148 | LH20_RS11275 | -
rxn03910_c0: 2-Phospho-4-(cytidine 5'-diphospho)-2-C-methyl-D-erythritol CMP-lyase (cyclizing) | 2-phospho-4--cytidine5-diphospho-2-C-methyl-D-erythritol ⇌ CMP + 2-C-methyl-D-erythritol2-4-cyclodiphosphate | cytosol | 4.6.1.12 | LH20_RS11590 | -
rxn04113_c0: isopentenyl-diphosphate:NAD(P)+ oxidoreductase | NADPH + H+ + 1-Hydroxy-2-methyl-2-butenyl 4-diphosphate → H2O + NADP + Isopentenyldiphosphate | cytosol | 1.17.1.2 | LH20_RS09860 | -

Genes: LH20_RS09860, LH20_RS13690, LH20_RS11590, LH20_RS11275, LH20_RS15665, LH20_RS13700